# Phytohormone action > abscisic acid > perception and signalling > perception modulator (ABAR)

Organism: Physcomitrium patens
Source: MapMan bin assignment (PLAZA 5.0)

Genes assigned to this bin (2):
- Pp3c10_13970
- Pp3c10_13960

Identifier: 11.1.2.6
Parent bin: Phytohormone action > abscisic acid > perception and signalling
